MapMan bin: External stimuli response > pathogen > effector-triggered immunity (ETI) network
Species: Solanum lycopersicum
Database: MapMan bin assignment (MapMan store resource 539)
Identifier: 26.9.2
Parent bin: External stimuli response > pathogen
Child terms with annotated genes: External stimuli response > pathogen > effector-triggered immunity (ETI) network > TNL-mediated effector-triggered immunity (32); External stimuli response > pathogen > effector-triggered immunity (ETI) network > RIN4-RPM1 immune signalling (11); External stimuli response > pathogen > effector-triggered immunity (ETI) network > regulatory protein (NDR1) (2); External stimuli response > pathogen > effector-triggered immunity (ETI) network > EDS1-PAD4/SAG101 signalling heterodimers (4); External stimuli response > pathogen > effector-triggered immunity (ETI) network > regulatory protein (RAR1) (1); External stimuli response > pathogen > effector-triggered immunity (ETI) network > immunity suppressor (SOBER/TIPSY) (1); External stimuli response > pathogen > effector-triggered immunity (ETI) network > transcriptional regulator (MOS9) (1); External stimuli response > pathogen > effector-triggered immunity (ETI) network > regulatory protein (EIJ1) (1); External stimuli response > pathogen > effector-triggered immunity (ETI) network > R-type immune receptor (ZAR1) (3)

External stimuli response > pathogen > effector-triggered immunity (ETI) network > TNL-mediated effector-triggered immunity (32):
Solyc01g113620, Solyc04g007320, Solyc01g066020, Solyc12g096880, Solyc02g032200, Solyc06g053320, Solyc05g024360, LOC101248357, LOC101248239, LOC101264419, LOC101248007, LOC101244988, Solyc12g097020, LOC101251733, LOC101268751, Solyc11g062150, LOC101265700, Solyc01g102840, Solyc01g102850, LOC101253784, LOC101254091, Solyc07g052780, LOC101254517, Solyc01g008800, Bs4,
Solyc11g011080, LOC138348015, Solyc07g052770, LOC101267766, LOC101245240, Solyc01g102880, Solyc07g055390

External stimuli response > pathogen > effector-triggered immunity (ETI) network > RIN4-RPM1 immune signalling (11):
LOC101265518 Solyc10g012190 LOC543684 LOC101248708 Solyc05g025820 Solyc07g008610 LOC101250267 LOC101249560 Solyc08g005440 LOC101251600 LOC101260623

External stimuli response > pathogen > effector-triggered immunity (ETI) network > regulatory protein (NDR1) (2):
- LOC101251120 (protein NDR1-like)
- Solyc12g005230

External stimuli response > pathogen > effector-triggered immunity (ETI) network > EDS1-PAD4/SAG101 signalling heterodimers (4):
- EDS1 (protein EDS1)
- LOC101246309 (senescence-associated carboxylesterase 101)
- LOC101257028 (lipase-like PAD4)
- LOC101260601 (senescence-associated carboxylesterase 101)

External stimuli response > pathogen > effector-triggered immunity (ETI) network > regulatory protein (RAR1) (1):
- Solyc11g072290

External stimuli response > pathogen > effector-triggered immunity (ETI) network > immunity suppressor (SOBER/TIPSY) (1):
LOC101251737

External stimuli response > pathogen > effector-triggered immunity (ETI) network > transcriptional regulator (MOS9) (1):
LOC101246551

External stimuli response > pathogen > effector-triggered immunity (ETI) network > regulatory protein (EIJ1) (1):
LOC101246074

External stimuli response > pathogen > effector-triggered immunity (ETI) network > R-type immune receptor (ZAR1) (3):
Solyc07g053020 Solyc07g053010 LOC101267186
